Methylamine degradation in Streptacidiphilus pinicola

Class: One-carbon metabolism. Proteins placed by automatic annotation (unreviewed entries).

Other members. Genes: DN069_20860 (A0A2X0IGN4), DN069_16705 (A0A2X0JAI9)
